Lipoate biosynthesis in Fervidibacillus albus MEBiC13591

Genome GCF_026547225.1 (Bacilli); 1 of 3 orthologous groups present.

- LplA, Lipoate-protein ligase A (COG0095; EC 6.3.1.20): OE104_RS07685 (WP_275418986.1, 329 aa), OE104_RS08610 (WP_275419121.1, 330 aa), OE104_RS14025 (WP_275417405.1, 283 aa)
Not found in this genome: LipA (COG0320), LipB (COG0321)
